Organism: Komagataeibacter xylinus. Proteins placed by automatic annotation (unreviewed entries).

Member: L-erythrulose-1-phosphate isomerase (EC 5.3.1.33). Genes: tpiA (CFR75_09035, A0A318Q1W6)
  L-erythrulose 1-phosphate = D-erythrulose 4-phosphate [RHEA:49588]

Pathway: erythritol degradation (carbohydrate metabolism) in Komagataeibacter xylinus.
